Protein homeostasis > ubiquitin-proteasome system > ubiquitin-fold protein conjugation > SUMO conjugation (sumoylation) > SUMO chain-forming-ligase E4 enzyme (PIAL)
Panicum hallii, MapMan bin assignment (PLAZA 5.0)

Identifier: 19.2.2.2.5
Parent bin: Protein homeostasis > ubiquitin-proteasome system > ubiquitin-fold protein conjugation > SUMO conjugation (sumoylation)

Genes assigned to this bin (1):
- Pahal.4G314800
